UDP-alpha-D-glucuronate biosynthesis in Microbacterium halimionae

Class: Nucleotide-sugar biosynthesis. Proteins placed by automatic annotation (unreviewed entries).

Sub-pathway: UDP-alpha-D-glucuronate from UDP-alpha-D-glucose
Step 1 of 1: UDP-glucose 6-dehydrogenase (EC 1.1.1.22). Genes: FHX48_001894 (A0A7W3JPV5)
  UDP-alpha-D-glucose + 2 NAD(+) + H2O = UDP-alpha-D-glucuronate + 2 NADH + 3 H(+) [RHEA:23596]
